Target: Adgrf2
Organism: Rattus norvegicus (translated from human by orthology)
Evidence: text mining, prediction, high-throughput screens or automatic expansion of pathway diagrams; not curated as such by hand
Identifier: A0A0H2UHU8

Text-mined or predicted regulation:
Transcription factors without a cited paper, each regulates transcription of Adgrf2: Fos [JASPAR, PAZAR, DoRothEA confidence C]; Foxa1, Mitf, Tp53 [PAZAR, DoRothEA confidence D]; Smad4 [ReMap, DoRothEA confidence D]